# Ribosome biogenesis in eukaryotes - Marinobacterium aestuarii
KEGG pathway mars03008
Organism: Marinobacterium aestuarii (Prokaryotes > Bacteria > other Gammaproteobacteria > Marinobacterium)
Genes are placed on KEGG's reference pathway by orthology. The organism may not use every step.
Class: Genetic Information Processing > Translation

Ribosomes are the cellular factories responsible for making proteins. In eukaryotes, ribosome biogenesis involves the production and correct assembly of four rRNAs and about 80 ribosomal proteins. It requires hundreds of factors not present in the mature particle. In the absence of these proteins, ribosome biogenesis is stalled and cell growth is terminated even under optimal growth conditions. The primary pre-rRNA transcript is assembled into the 90S pre-ribosome, which contains both 40S and 60S assembly factors. Within this complex, the pre-rRNA is cleaved. pre-60S ribosomes are subjected to several sequential processing steps in the nucleoplasm involving numerous assembly intermediates before it is exported to the cytoplasm and matured into the 60S ribosomal subunit. The pre-40S ribosome is matured to the small ribosomal subunit in the cytoplasm by cleavage.

Genes:
A8C75_14070: kinase [K07178; EC 2.7.11.1]
A8C75_17330: ribonuclease III [K03685; EC 3.1.26.3]
A8C75_17520: oligoribonuclease [K13288; EC 3.1.-.-]

Related pathways:
Ribosome
